Organism: Allomyces macrogynus ATCC 38327. Proteins placed by automatic annotation (unreviewed entries).

Other members. Genes: AMAG_02964 (A0A0L0S4D4), AMAG_08969 (A0A0L0SN31), AMAG_10246 (A0A0L0SU41), AMAG_11000 (A0A0L0SVS9)

Pathway: oxidative phosphorylation (energy metabolism) in Allomyces macrogynus ATCC 38327.
